# Folate transport and metabolism - Mycoplasma haemofelis Langford 1
KEGG pathway mha04981
Organism: Mycoplasma haemofelis Langford 1 (Prokaryotes > Bacteria > Mycoplasmatota > Mycoplasma)
The steps and any description are KEGG's general ones. This genome's genes are matched to them by orthology.
Only part of this genome's gene assignments is listed here.
Class: Organismal Systems > Digestive system

[Genes]
* glyA (HF1_00920): glycine hydroxymethyltransferase [K00600; EC 2.1.2.1]
